Pathway: Glycine, serine and threonine metabolism - Aurantimicrobium sp. MWH-Uga1
KEGG pathway auw00260
Organism: Aurantimicrobium sp. MWH-Uga1 (Prokaryotes > Bacteria > Actinomycetota > Aurantimicrobium)
Derived from the reference map by orthology, which does not show that the pathway is active here.
Class: Metabolism > Amino acid metabolism

Serine is derived from 3-phospho-D-glycerate, an intermediate of glycolysis, and glycine is derived from serine. Threonine is an essential amino acid, which animals cannot synthesize. In bacteria and plants, threonine is derived from aspartate.

Threonine biosynthesis, aspartate => homoserine => threonine (module M00018, complete in this genome):
Step 1: L-Aspartate => 4-Phospho-L-aspartate. ATP + L-Aspartate <=> ADP + 4-Phospho-L-aspartate (R00480, EC 2.7.2.4). Catalysed by aspartate kinase: ask (AURUGA1_01353).
Step 2: 4-Phospho-L-aspartate => L-Aspartate 4-semialdehyde. L-Aspartate 4-semialdehyde + Orthophosphate + NADP+ <=> 4-Phospho-L-aspartate + NADPH + H+ (R02291, EC 1.2.1.11). Catalysed by aspartate-semialdehyde dehydrogenase: asd (AURUGA1_01352).
Step 3: L-Aspartate 4-semialdehyde <=> L-Homoserine. L-Homoserine + NAD+ <=> L-Aspartate 4-semialdehyde + NADH + H+ (R01773, EC 1.1.1.3). Catalysed by homoserine dehydrogenase: hom (AURUGA1_01211). Alternatively: L-Homoserine + NADP+ <=> L-Aspartate 4-semialdehyde + NADPH + H+ (R01775, EC 1.1.1.3). Catalysed by homoserine dehydrogenase: hom.
Step 4: L-Homoserine => O-Phospho-L-homoserine. ATP + L-Homoserine <=> ADP + O-Phospho-L-homoserine (R01771, EC 2.7.1.39). Catalysed by homoserine kinase: thrB (AURUGA1_01209).
Step 5: O-Phospho-L-homoserine => L-Threonine. O-Phospho-L-homoserine + H2O <=> L-Threonine + Orthophosphate (R01466, EC 4.2.3.1). Catalysed by threonine synthase: thrC (AURUGA1_01210).

Serine biosynthesis, glycerate-3P => serine (module M00020, complete in this genome):
Step 1: 3-Phospho-D-glycerate <=> 3-Phosphonooxypyruvate. 3-Phospho-D-glycerate + NAD+ <=> 3-Phosphonooxypyruvate + NADH + H+ (R01513, EC 1.1.1.95). Catalysed by D-3-phosphoglycerate dehydrogenase / 2-oxoglutarate reductase: serA (AURUGA1_01092).
Step 2: 3-Phosphonooxypyruvate <=> O-Phospho-L-serine. O-Phospho-L-serine + 2-Oxoglutarate <=> 3-Phosphonooxypyruvate + L-Glutamate (R04173, EC 2.6.1.52). Catalysed by phosphoserine aminotransferase: serC (AURUGA1_00306).
Step 3: O-Phospho-L-serine => L-Serine. O-Phospho-L-serine + H2O <=> L-Serine + Orthophosphate (R00582, EC 3.1.3.3). Catalysed by phosphoserine phosphatase: serB (AURUGA1_00778).

Glycine cleavage system (module M00621, complete in this genome):
Step 1: Glycine + Lipoylprotein <=> [Protein]-S8-aminomethyldihydrolipoyllysine + CO2 (R03425, EC 1.4.4.2). Catalysed by glycine cleavage system P protein (glycine dehydrogenase): gcvP (AURUGA1_00473).
Step 2: [Protein]-S8-aminomethyldihydrolipoyllysine + Tetrahydrofolate <=> Dihydrolipoylprotein + 5,10-Methylenetetrahydrofolate + Ammonia (R04125, EC 2.1.2.10). Catalysed by glycine cleavage system T protein (aminomethyltransferase): gcvT_2 (AURUGA1_00471).
Step 3: Dihydrolipoylprotein => Lipoylprotein. Dihydrolipoylprotein + NAD+ <=> Lipoylprotein + NADH + H+ (R03815, EC 1.8.1.4). Catalysed by dihydrolipoyl dehydrogenase: pdhD (AURUGA1_00918).
Step 4: From the substrate of step 2: Glycine + Tetrahydrofolate => Ammonia + 5,10-Methylenetetrahydrofolate. Glycine + Tetrahydrofolate + NAD+ <=> 5,10-Methylenetetrahydrofolate + Ammonia + CO2 + NADH + H+ (R01221, EC 1.4.1.27). Catalysed by glycine cleavage system P protein (glycine dehydrogenase): gcvP; dihydrolipoyl dehydrogenase: pdhD; glycine cleavage system T protein (aminomethyltransferase): gcvT_2; glycine cleavage system H protein: gcvH (AURUGA1_00472).

Further reactions:
Glycine <=> L-Serine. 5,10-Methylenetetrahydrofolate + Glycine + H2O <=> Tetrahydrofolate + L-Serine (R00945, EC 2.1.2.1). Catalysed by glycine hydroxymethyltransferase: glyA1 (AURUGA1_00267).
L-Serine => Pyruvate. L-Serine <=> Pyruvate + Ammonia (R00220, EC 4.3.1.17, 4.3.1.19). Catalysed by L-serine dehydratase: tdcG (AURUGA1_00332); threonine dehydratase: tdcB (AURUGA1_00388).
Betaine aldehyde => Betaine. Betaine aldehyde + NAD+ + H2O <=> Betaine + NADH + 2 H+ (R02565, EC 1.2.1.8). Catalysed by betaine-aldehyde dehydrogenase: prr (AURUGA1_00500).
Betaine aldehyde => Betaine. Betaine aldehyde + NADP+ + H2O <=> Betaine + NADPH + 2 H+ (R02566, EC 1.2.1.8). Catalysed by betaine-aldehyde dehydrogenase: prr.
L-Threonine <=> Glycine. L-Threonine <=> Glycine + Acetaldehyde (R00751, EC 4.1.2.48). Catalysed by threonine aldolase: ltaE (AURUGA1_01571).
Glycine <=> L-Allothreonine. L-Allothreonine <=> Glycine + Acetaldehyde (R06171, EC 4.1.2.48). Catalysed by threonine aldolase: ltaE.
L-Threonine => 2-Oxobutanoate. L-Threonine <=> 2-Oxobutanoate + Ammonia (R00996, EC 4.3.1.19). Catalysed by threonine dehydratase: tdcB.
L-Serine => L-Tryptophan. L-Serine + Indoleglycerol phosphate <=> L-Tryptophan + D-Glyceraldehyde 3-phosphate + H2O (R02722, EC 4.2.1.20). Catalysed by tryptophan synthase alpha chain: trpA (AURUGA1_00837); tryptophan synthase beta chain: trpB (AURUGA1_00838).
2-Phospho-D-glycerate <=> 3-Phospho-D-glycerate (R01518, EC 5.4.2.11). Catalysed by 2,3-bisphosphoglycerate-dependent phosphoglycerate mutase: gpmA (AURUGA1_00284).

Modules complete in this genome:
Serine biosynthesis, glycerate-3P => serine (M00020)
Threonine biosynthesis, aspartate => homoserine => threonine (M00018)
Glycine cleavage system (M00621)
